Porphyrin metabolism - Daktulosphaira vitifoliae (grape phylloxera)
KEGG pathway dvt00860
Organism: Daktulosphaira vitifoliae (grape phylloxera) (Eukaryotes > Animals > Insects > other Insecta)
The steps and any description are KEGG's general ones. This genome's genes are matched to them by orthology.
Class: Metabolism > Metabolism of cofactors and vitamins

Porphyrins are a group of chemical compounds with the backbone ring structure consisting of four linked pyrrole units. Metal complexes of porphyrins, as well as those of corrinoids with the one-carbon shorter ring structure, play important biological roles. They include iron-containing heme, magnesium-containing chlorophyll, nickel-containing coenzyme F430 and cobalt-containing cobamide (such as vitamin B12 coenzyme) as shown in this map.

Heme biosynthesis, animals and fungi, glycine => heme (module M00868, complete in this genome):
1) Glycine => 5-Aminolevulinate. Succinyl-CoA + Glycine <=> 5-Aminolevulinate + CoA + CO2 (R00830, EC 2.3.1.37). Catalysed by 5-aminolevulinate synthase: Alas (126897696).
2) 5-Aminolevulinate => Porphobilinogen. 2 5-Aminolevulinate <=> Porphobilinogen + 2 H2O (R00036, EC 4.2.1.24). Catalysed by porphobilinogen synthase: 126907462.
3) Porphobilinogen => Hydroxymethylbilane. 4 Porphobilinogen + H2O <=> Hydroxymethylbilane + 4 Ammonia (R00084, EC 2.5.1.61). Catalysed by hydroxymethylbilane synthase: l(3)02640 (126904853).
4) Hydroxymethylbilane => Uroporphyrinogen III. Hydroxymethylbilane <=> Uroporphyrinogen III + H2O (R03165, EC 4.2.1.75). Catalysed by uroporphyrinogen-III synthase: Uros1 (126901050).
5) Uroporphyrinogen III => Coproporphyrinogen III. Uroporphyrinogen III <=> Coproporphyrinogen III + 4 CO2 (R03197, EC 4.1.1.37). Catalysed by uroporphyrinogen decarboxylase: Urod (126906252).
6) Coproporphyrinogen III => Protoporphyrinogen IX. Coproporphyrinogen III + Oxygen <=> Protoporphyrinogen IX + 2 CO2 + 2 H2O (R03220, EC 1.3.3.3). Catalysed by coproporphyrinogen III oxidase: Coprox (126895702).
7) Protoporphyrinogen IX => Protoporphyrin. Protoporphyrinogen IX + 3 Oxygen <=> Protoporphyrin + 3 Hydrogen peroxide (R03222, EC 1.3.3.4). Catalysed by protoporphyrinogen/coproporphyrinogen III oxidase: Ppox (126897216).
8) Protoporphyrin => Heme. Protoporphyrin + Fe2+ <=> Heme + 2 H+ (R00310, EC 4.98.1.1). Catalysed by protoporphyrin/coproporphyrin ferrochelatase: FeCH (126907639).

Heme biosynthesis, bacteria, glutamyl-tRNA => coproporphyrin III => heme (module M00926, partly present):
1) L-Glutamyl-tRNA(Glu) => (S)-4-Amino-5-oxopentanoate. Reaction R04109. No gene is listed for this step.
2) (S)-4-Amino-5-oxopentanoate => 5-Aminolevulinate. Reaction R02272. No gene is listed for this step.
3) 5-Aminolevulinate => Porphobilinogen. Reaction R00036 (126907462), as in step 2 of module M00868.
4) Porphobilinogen => Hydroxymethylbilane. Reaction R00084 (l(3)02640), as in step 3 of module M00868.
5) Hydroxymethylbilane => Uroporphyrinogen III. Reaction R03165 (Uros1), as in step 4 of module M00868.
6) Uroporphyrinogen III => Coproporphyrinogen III. Reaction R03197 (Urod), as in step 5 of module M00868.
7) Coproporphyrinogen III => Coproporphyrin III. Coproporphyrinogen III + 3 Oxygen <=> Coproporphyrin III + 3 Hydrogen peroxide (R04178, EC 1.3.3.15). Catalysed by protoporphyrinogen/coproporphyrinogen III oxidase: Ppox.
8) Coproporphyrin III => Fe-coproporphyrin III. Fe-coproporphyrin III + 2 H+ <=> Coproporphyrin III + Fe2+ (R11329, EC 4.99.1.9). Catalysed by protoporphyrin/coproporphyrin ferrochelatase: FeCH.
9) Fe-coproporphyrin III => Heme. Reaction R11522. No gene is listed for this step.

Further reactions:
- L-Glutamate => L-Glutamyl-tRNA(Glu). tRNA(Glu) + L-Glutamate + ATP <=> L-Glutamyl-tRNA(Glu) + Diphosphate + AMP (R05578, EC 6.1.1.17). Catalysed by glutamyl-tRNA synthetase: GluRS-m (126908026); bifunctional glutamyl/prolyl-tRNA synthetase: GluProRS (126898701).
- Uroporphyrinogen I => Coproporphyrinogen I. Uroporphyrinogen I <=> Coproporphyrinogen I + 4 CO2 (R04972, EC 4.1.1.37). Catalysed by uroporphyrinogen decarboxylase: Urod.
- Heme <=> Biliverdin + Fe2+. Heme + 3 [Reduced NADPH---hemoprotein reductase] + 3 Oxygen <=> Biliverdin + CO + Fe2+ + 3 [Oxidized NADPH---hemoprotein reductase] + 3 H2O (R00311, EC 1.14.14.18). Catalysed by heme oxygenase 2: Ho (126910278).
- Fe2+ => Fe3+. Oxygen + 4 Fe2+ + 4 H+ <=> 4 Fe3+ + 2 H2O (R00078, EC 1.16.3.1). Catalysed by ferritin heavy chain: Fer1HCH (126899904), 126900100; frataxin: fh (126896475).
- Biliverdin => Bilirubin. Bilirubin + NAD+ <=> Biliverdin + NADH + H+ (R02391, EC 1.3.1.24). Catalysed by biliverdin reductase / flavin reductase: 126906640.
- Bilirubin => Bilirubin beta-diglucuronide. 2 UDP-glucuronate + Bilirubin <=> 2 UDP + Bilirubin beta-diglucuronide (R02389, EC 2.4.1.17). Catalysed by glucuronosyltransferase: 126893524, 126894295, 126894296, 126894298, 126894887, 126895405, 126895443, 126895695, 126896103, 126896250, 126896251, 126897764, 126899278, 126901003, 126904009, 126904126, 126904127, 126904593, 126905587, 126906205, 126907223.
- Bilirubin beta-diglucuronide => D-Urobilinogen. Bilirubin beta-diglucuronide + 2 H2O + 3 Reduced acceptor <=> D-Urobilinogen + 2 D-Glucuronate + 3 Acceptor (R04979, EC 3.2.1.31). Catalysed by beta-glucuronidase: 126894033, 126901184.
- Biliverdin => Bilirubin. Bilirubin + NADP+ <=> Biliverdin + NADPH + H+ (R02393, EC 1.3.1.24). Catalysed by biliverdin reductase / flavin reductase: 126906640.
- Heme => Cytochrome c. Cytochrome c <=> Apocytochrome c + Heme (R02480, EC 4.4.1.17). Catalysed by cytochrome c heme-lyase: Cchl (126898503).
- Heme => Heme O. Heme + H2O + trans,trans-Farnesyl diphosphate <=> Heme O + Diphosphate (R07411, EC 2.5.1.141). Catalysed by heme o synthase: Cox10 (126897360).
- Heme O => Heme A. Heme O + H2O + 2 Acceptor <=> Heme A + 2 Reduced acceptor (R07412, EC 1.17.99.9). Catalysed by heme a synthase: 126908620, 126908621.

Modules complete in this genome:
- Heme biosynthesis, animals and fungi, glycine => heme (M00868)
